Valine, leucine and isoleucine biosynthesis in Vitis vinifera
Subsystem of Path2Models BMID000000140964, a genome-scale metabolic model of Vitis vinifera. It holds 24 reactions and 16 genes.
The model assigns no subsystems; reactions are grouped by the KEGG pathway of their KEGG reaction, so a group may be only a fragment of its pathway. Arrows are two-way because the pipeline did not curate directions.

- H2O + citraconate(2-) <-> D-erythro-3-methylmalate(2-) in the intracellular. R03898 (EC 4.2.1.35), encoded by LOC100241307 or LOC100251128 or LOC100251885. KEGG R03898.
- NADH(2-) + CO(2) + 2-oxobutanoate <-> D-erythro-3-methylmalate(2-) + NAD(+) in the intracellular. (2R,3S)-3-methylmalate:NAD+ oxidoreductase (EC 1.1.1.85, 1.1.1.n5), encoded by LOC100259968. KEGG R00994.
- H(+) + NADH(2-) + (2S)-2-isopropyl-3-oxosuccinate(2-) <-> NAD(+) + (2R,3S)-3-isopropylmalate(2-) in the intracellular. 3-Isopropylmalate:NAD+ oxidoreductase (EC 1.1.1.85), encoded by LOC100259968. KEGG R04426.
- (2R,3S)-3-isopropylmalate(2-) <-> 2-isopropylmaleate(2-) + H2O in the intracellular. 3-Isopropylmalate hydro-lyase (EC 4.2.1.33), encoded by LOC100241307 or LOC100251128 or LOC100251885. KEGG R04001.
- (2S)-2-isopropylmalate(2-) <-> 2-isopropylmaleate(2-) + H2O in the intracellular. 2-Isopropylmalate hydro-lyase (EC 4.2.1.33), encoded by LOC100241307 or LOC100251128 or LOC100251885. KEGG R03968.
- H(+) + NADH(2-) + NH4(+) + 4-methyl-2-oxopentanoate <-> L-leucine zwitterion + H2O + NAD(+) in the intracellular. L-leucine:NAD+ oxidoreductase (deaminating) (EC 1.4.1.9), encoded by LOC100255645 or LOC100260903 or LOC100266106 or LOC100266456. KEGG R01088.
- 4-methyl-2-oxopentanoate + L-glutamate <-> L-leucine zwitterion + 2-oxoglutarate in the intracellular. L-Leucine:2-oxoglutarate aminotransferase (EC 2.6.1.42, 2.6.1.6, 2.6.1.67), encoded by LOC100255645 or LOC100260903 or LOC100266106 or LOC100266456. KEGG R01090.
- 3-methyl-2-oxobutanoate + L-glutamate <-> L-valine zwitterion + 2-oxoglutarate in the intracellular. L-Valine:2-oxoglutarate aminotransferase (EC 2.6.1.42, 2.6.1.6), encoded by LOC100255645 or LOC100260903 or LOC100266106 or LOC100266456. KEGG R01214.
- 2-oxoglutarate + L-isoleucine zwitterion <-> (S)-3-methyl-2-oxovalerate + L-glutamate in the intracellular. L-Isoleucine:2-oxoglutarate aminotransferase (EC 2.6.1.42, 2.6.1.67), encoded by LOC100255645 or LOC100260903 or LOC100266106 or LOC100266456. KEGG R02199.
- H2O + (S)-3-methyl-2-oxovalerate <-> (2R,3R)-2,3-dihydroxy-3-methylpentanoate in the intracellular. (R)-2,3-Dihydroxy-3-methylpentanoate hydro-lyase (EC 4.2.1.9), encoded by LOC100242520. KEGG R05070.
- H(+) + (R)-3-hydroxy-3-methyl-2-oxopentanoate + NADPH <-> (2R,3R)-2,3-dihydroxy-3-methylpentanoate + NADP(+) in the intracellular. (R)-2,3-Dihydroxy-3-methylpentanoate:NADP+ oxidoreductase (isomerizing) (EC 1.1.1.86), encoded by LOC100262542. KEGG R05068.
- H(+) + 3-hydroxy-3-methyl-2-oxobutanoate + NADPH <-> NADP(+) + 2,3-dihydroxy-3-methylbutanoate in the intracellular. (R)-2,3-Dihydroxy-3-methylbutanoate:NADP+ oxidoreductase (isomerizing) (EC 1.1.1.86), encoded by LOC100262542. KEGG R04440.
- 2,3-dihydroxy-3-methylbutanoate <-> H2O + 3-methyl-2-oxobutanoate in the intracellular. 2,3-Dihydroxy-3-methylbutanoate hydro-lyase (EC 4.2.1.9), encoded by LOC100242520. KEGG R01209, R04441.
- H2O + acetyl-CoA(4-) + 3-methyl-2-oxobutanoate <-> H(+) + CoA + (2S)-2-isopropylmalate(2-) in the intracellular. acetyl-CoA:3-methyl-2-oxobutanoate C-acetyltransferase (thioester-hydrolysing, carboxymethyl-forming) (EC 2.3.3.13, 4.1.3.12), encoded by LOC100249820. KEGG R01213.
- 3-methyl-2-oxobutanoate + L-alanine zwitterion <-> L-valine zwitterion + pyruvate in the intracellular. L-Valine:pyruvate aminotransferase (EC 2.6.1.66), encoded by LOC100255645 or LOC100260903 or LOC100266106 or LOC100266456. KEGG R01215.
- H(+) + 2-oxobutanoate + pyruvate <-> (S)-2-hydroxy-2-ethyl-3-oxobutanoate + CO(2) in the intracellular. pyruvate:2-oxobutanoate acetaldehydetransferase (decarboxylating) (EC 2.2.1.6, 4.1.3.18), encoded by LOC100246801 or LOC100256605 or LOC100259979 or LOC100261174. KEGG R08648.
- (S)-2-hydroxy-2-ethyl-3-oxobutanoate <-> (R)-3-hydroxy-3-methyl-2-oxopentanoate in the intracellular. (S)-2-Aceto-2-hydroxybutanoate:NADP+ oxidoreductase (isomerizing) (EC 1.1.1.86, 5.4.99.3), encoded by LOC100262542. KEGG R05069.
- H(+) + 2 pyruvate <-> CO(2) + 2-acetyllactate in the intracellular. pyruvate:pyruvate acetaldehydetransferase (decarboxylating) (EC 2.2.1.6, 4.1.3.18), encoded by LOC100246801 or LOC100256605 or LOC100259979 or LOC100261174. KEGG R00006, R00226.
- 3-hydroxy-3-methyl-2-oxobutanoate <-> 2-acetyllactate in the intracellular. 2-Acetolactate methylmutase (EC 1.1.1.86, 5.4.99.3), encoded by LOC100262542. KEGG R03052, R05071.
- H(+) + (2S)-2-isopropyl-3-oxosuccinate(2-) <-> CO(2) + 4-methyl-2-oxopentanoate in the intracellular. R01652 (EC 1.1.1.85), encoded by LOC100259968. KEGG R01652.
- H(+) + NADH(2-) + NH4(+) + 3-methyl-2-oxobutanoate <-> L-valine zwitterion + H2O + NAD(+) in the intracellular. L-Valine:NAD+ oxidoreductase(deaminating) (EC 1.4.1.23, 1.4.1.9), encoded by LOC100255645 or LOC100260903 or LOC100266106 or LOC100266456. KEGG R01434.
- H2O + L-isoleucine zwitterion + NAD(+) <-> H(+) + NADH(2-) + NH4(+) + (S)-3-methyl-2-oxovalerate in the intracellular. L-Isoleucine:NAD+ oxidoreductase(deaminating) (EC 1.4.1.9), encoded by LOC100255645 or LOC100260903 or LOC100266106 or LOC100266456. KEGG R02196.
- NH4(+) + 2-oxobutanoate <-> L-threonine zwitterion in the intracellular. L-threonine ammonia-lyase (2-oxobutanoate-forming) (EC 4.3.1.19), encoded by LOC100248644. KEGG R00996.
- H2O + citraconate(2-) <-> D-citramalate(2-) in the intracellular. (R)-2-Methylmalate hydro-lyase (EC 4.2.1.35), encoded by LOC100241307 or LOC100251128 or LOC100251885. KEGG R03896.

Genes: LOC100248644, LOC100255645, LOC100260903, LOC100266106, LOC100266456, LOC100241307, LOC100251128, LOC100251885, LOC100259968, LOC100262542, LOC100249820, LOC100242520, LOC100246801, LOC100256605, LOC100259979, LOC100261174